MapMan bin: Cell cycle organisation > mitosis and meiosis > meiotic recombination > meiotic crossover > FIGL1-FLIP meiotic crossover regulator complex > ATPase component FIGL1
Species: Chara braunii
Database: MapMan bin assignment (PLAZA 5.0)
Identifier: 13.3.5.5.5.1
Parent bin: Cell cycle organisation > mitosis and meiosis > meiotic recombination > meiotic crossover > FIGL1-FLIP meiotic crossover regulator complex

Genes assigned to this bin (1):
- CBR_g26520
